Pathway: Sulfoquinovose metabolism - Sporomusa termitida
KEGG pathway sted00566
Organism: Sporomusa termitida (Prokaryotes > Bacteria > other Bacillota > Sporomusa)
Derived from the reference map by orthology, which does not show that the pathway is active here.

[Reactions]
* (2S)-3-Sulfolactaldehyde => (S)-3-Sulfolactate. (2S)-3-Sulfolactaldehyde + NADP+ + H2O <=> (S)-3-Sulfolactate + NADPH + H+ (R11678, EC 1.2.1.97). Catalysed by 3-sulfolactaldehyde dehydrogenase: gapN_1 (SPTER_01290).
* Links (2S)-3-Sulfolactaldehyde and (S)-3-Sulfolactate. (2S)-3-Sulfolactaldehyde + NAD+ + H2O <=> (S)-3-Sulfolactate + NADH + H+ (R11677, EC 1.2.1.97). Catalysed by 3-sulfolactaldehyde dehydrogenase: gapN_1.
* Links (S)-3-Sulfolactate and 3-Sulfopyruvate. (S)-3-Sulfolactate + NAD+ <=> 3-Sulfopyruvate + NADH + H+ (R05693, EC 1.1.1.310). Catalysed by (S)-sulfolactate dehydrogenase: slcC (SPTER_32830).
